Organism: Rhizobacter terrae. Proteins placed by automatic annotation (unreviewed entries).

Sub-pathway: 2-hydroxy-3-oxobutyl phosphate from D-ribulose 5-phosphate
Step 1 of 1: 3,4-dihydroxy-2-butanone-4-phosphate synthase (EC 4.1.99.12). Genes: ribB (DZC73_08860, A0A3N7HRZ2)
  D-ribulose 5-phosphate = (2S)-2-hydroxy-3-oxobutyl phosphate + formate + H(+) [RHEA:18457]

Sub-pathway: 5-amino-6-(D-ribitylamino)uracil from GTP
Step 2 of 4: diaminohydroxyphosphoribosylaminopyrimidine deaminase (EC 3.5.4.26); 5-amino-6-(5-phosphoribosylamino)uracil reductase (EC 1.1.1.193). Genes: ribD (DZC73_08850, A0A3N7J1Z8)
  2,5-diamino-6-hydroxy-4-(5-phosphoribosylamino)-pyrimidine + H2O + H(+) = 5-amino-6-(5-phospho-D-ribosylamino)uracil + NH4(+) [RHEA:21868]
  5-amino-6-(5-phospho-D-ribitylamino)uracil + NADP(+) = 5-amino-6-(5-phospho-D-ribosylamino)uracil + NADPH + H(+) [RHEA:17845]

Sub-pathway: riboflavin from 2-hydroxy-3-oxobutyl phosphate and 5-amino-6-(D-ribitylamino)uracil
Step 1 of 2: 6,7-dimethyl-8-ribityllumazine synthase (EC 2.5.1.78). Genes: ribH (DZC73_21795, A0A3N7HJQ8), ribH (DZC73_08865, A0A3N7K1Y7)
  (2S)-2-hydroxy-3-oxobutyl phosphate + 5-amino-6-(D-ribitylamino)uracil = 6,7-dimethyl-8-(1-D-ribityl)lumazine + phosphate + 2 H2O + H(+) [RHEA:26152]

Not placed at a step:
Other members. Genes: DZC73_22510 (A0A3N7IUB3)

Pathway: riboflavin biosynthesis (cofactor biosynthesis) in Rhizobacter terrae.
